Mitochondrial fatty acid oxidation disorders
Organism: Sus scrofa. WikiPathways WP5123.
This pathway was inferred from Homo sapiens pathway WP5123.gpml (WP5123_r137660) with a 87.0% conversion rate.
Classified as: carnitine palmitoyltransferase II deficiency; fatty acid beta degradation pathway; classic metabolic pathway; carnitine-acylcarnitine translocase deficiency; carnitine palmitoyltransferase I deficiency; carnitine palmitoyltransferase I deficiency pathway

Fatty Acids (FAs) consists of several chain lengths (short, medium and long chain), which all need to be converted to CoA-bound esters to cross the inner mitochondrial membrane. The long-chain lengths however also need additional carnitine esterification.

Several diseases are linked to the proteins in this pathway, which can be categorized into four groups: 1. entry of long-chain FAs into mitochondria disorders; 2. intra-mitochondrial beta-oxidation membrane-bound proteins defects involving long-chain FAs; 3. intra-mitochondrial beta-oxidation matrix proteins defects involving short and medium-chain FAs; 4. impaired electron transfer to Oxidative phosphorylation (OXPHOS) system. 

This pathway has been inspired by Chapter 17 of the book of Blau (ISBN 3642403360 (978-3642403361)), edition 4 and build on top of the original Mitochondrial long chain fatty acid beta-oxidation pathway.

Proteins on this pathway have targeted assays available via the CPTAC Assay Portal.

How the pathway is wired (the order is not curated; it follows the arrows of the diagram):
1. (C12 FA, C7 FA, C8 FA, C9 FA, C10 FA, C4 FA, C6 FA) is linked to (C12 FA, C7 FA, C8 FA, C9 FA, C10 FA, C4 FA, C6 FA)
2. (C14 FA, C16 FA, C18 FA, C15 FA, C17 FA) -> Long chain fatty acid
3. Long chain fatty acid is linked to Long chain fatty acid (catalysed by (ACSL4, ACSL1, ACSF2, ACSL3))
4. Long chain fatty acid => Long chain acyl-CoA
5. Long chain acyl-CoA + Carnitine -> Long chain acyl-carnitine [extracellular region] + CoASH [extracellular region] (catalysed by CPT1A [extracellular region]; linked disease: Carnitine palmitoyl- transferase I deficiency)
6. Long chain acyl-carnitine [extracellular region] is linked to Long chain acyl-carnitine [extracellular region] (also taking part, side not shown in the drawing: Carnitine [extracellular region]; catalysed by SLC25A20 [extracellular region]; linked disease: Carnitine acylcarnitine translocase deficiency)
7. Long chain acyl-carnitine [extracellular region] + CoASH [extracellular region] -> Long chain acyl-CoA [extracellular region] + Carnitine [extracellular region] (catalysed by CPT2 [extracellular region]; linked disease: Carnitine palmitoyl- transferase II deficiency)
8. Long chain acyl-CoA [extracellular region] -> C18 Acyl-CoA [extracellular region]
9. Long chain acyl-CoA [extracellular region] -> C16 Acyl-CoA [extracellular region]
10. Long chain acyl-CoA [extracellular region] -> C14 Acyl-CoA [extracellular region]
11. C18 Acyl-CoA [extracellular region] + FAD+ [extracellular region] => C18 Enoyl-CoA [extracellular region] + FADH2 [extracellular region] (catalysed by ACADVL [extracellular region]; linked disease: Very long-chain acyl CoA dehydrogenase deficiency)
12. C18 Enoyl-CoA [extracellular region] => C16 Acyl-CoA [extracellular region] (catalysed by 2xHADHA:HADHB complex)
13. C16 Acyl-CoA [extracellular region] -> C16 Acyl-CoA [extracellular region]
14. C16 Acyl-CoA [extracellular region] => C16 Enoyl-CoA [extracellular region] (catalysed by ACADVL [extracellular region]; linked disease: Very long-chain acyl CoA dehydrogenase deficiency)
15. C16 Enoyl-CoA [extracellular region] => C14 Acyl-CoA [extracellular region] (catalysed by 2xHADHA:HADHB complex)
16. C14 Acyl-CoA [extracellular region] -> C14 Acyl-CoA [extracellular region]
17. C14 Acyl-CoA [extracellular region] => C14 Enoyl-CoA [extracellular region] (catalysed by ACADVL [extracellular region]; linked disease: Very long-chain acyl CoA dehydrogenase deficiency)
18. C14 Enoyl-CoA [extracellular region] => C12 acyl-CoA [extracellular region] + Acetyl-CoA [extracellular region] (catalysed by 2xHADHA:HADHB complex; linked disease: Mitochondrial trifunctional protein deficiency, Isolated deficiency of long-chain 3-hydroxyacyl- CoA dehydrogenase, Isolated deficiency of long-chain 3-ketoacyl CoA thiolase)
19. Carnitine is linked to Carnitine (catalysed by SLC22A5; linked disease: Carnitine transporter deficiency)
20. Enoyl-CoA [extracellular region] -> 3-OH acyl-CoA [extracellular region] (catalysed by HADHA [extracellular region]; promoted by H2O [extracellular region]; dashed line)
21. 3-OH acyl-CoA [extracellular region] -> 3-ketoacyl-CoA [extracellular region] + NADH + H+ [extracellular region] (catalysed by HADHA [extracellular region]; promoted by NAD+ [extracellular region]; dashed line)
22. 3-ketoacyl-CoA [extracellular region] -> Acetyl-CoA [extracellular region] (catalysed by HADHB [extracellular region]; dashed line)
23. HADHA [extracellular region] -> Isolated deficiency of long-chain 3-hydroxyacyl- CoA dehydrogenase [extracellular region] (dashed line)
24. 2,4 Dienoyl-CoA -> cis-D3-Enoyl-CoA (catalysed by PECR)
25. cis-D3-Enoyl-CoA -> Trans-D2-enoyl-CoA (catalysed by DCI)
26. Trans-D2-enoyl-CoA -> 3-L-Hydroxyacyl-CoA (catalysed by EHHADH)
27. 3-L-Hydroxyacyl-CoA -> 3-Ketoacyl-CoA (catalysed by (HADHA, HADH))
28. 3-Ketoacyl-CoA -> Acyl-CoA (n-2) + Acetyl-CoA (catalysed by SCP2)
29. HADHB [extracellular region] -> Isolated deficiency of long-chain 3-ketoacyl CoA thiolase [extracellular region] (dashed line)

Also drawn, without a connecting line: Acyl-CoA [extracellular region]; ACADL; ACADM; ACADM [extracellular region]; ACADS; ACADS [extracellular region]; ACADL [extracellular region]

Members (18): SCP2, EHHADH, ACADS, HADHA, ACADL, ACADM, HADH, PECR, ACSL4, CPT1A, ACSL1, CPT2, ACSF2, ACSL3, SLC25A20, ACADVL, SLC22A5, HADHB

Compounds: 3-Ketoacyl-CoA, cis-D3-Enoyl-CoA, Acetyl-CoA, 3-L-Hydroxyacyl-CoA, Trans-D2-enoyl-CoA, Acyl-CoA (n-2), 2,4 Dienoyl-CoA, CoASH, Long chain acyl-CoA, Carnitine, FAD+, Acyl-CoA, Long chain acyl-carnitine, Long chain fatty acid, C12 FA, C14 FA, C16 FA, C18 FA, C15 FA, C17 FA, C7 FA, C8 FA, C9 FA, C10 FA, C4 FA, C6 FA, C18 Acyl-CoA, C16 Acyl-CoA, C14 Acyl-CoA, C18 Enoyl-CoA, C16 Enoyl-CoA, C14 Enoyl-CoA, FADH2, C12 acyl-CoA

Diagram labels: C4-C12 Short and medium chain FAs (saturated); C14-C18 long chain FAs (saturated); Plasma membrane; Carnitine transporter; Long-chain FA transporters; Outer mitochondrial membrane; Inner mitochondrial membrane; Beta-oxidation long-chain substrates; Beta-oxidation short- and medium-chain substrates; Alpha subunit; Beta subunit; Mitochondrial trifunctional protein complex (mTFP or MTP)
Notes on components:
- HADHA: similiar to: ECHA RAT
- ACADS: short-chain specific acyl-CoA dehydrogenase
- HADHA: long-chain 3-hydroxyacyl-CoA dehydrogenase
- HADHA: Position 498+510 in amino acid sequence [PMID:30850536]
- ACADL: long-chain specific acyl-CoA dehydrogenase
- ACADM: medium-chain specific acyl-CoA dehydrogenase
- C10 FA: Annotated with anion ID
- C4 FA: Annotated with anion ID
- C6 FA: Annotated with anion ID
- HADHA: long-chain enoyl-CoA hydratase
- HADHA: Position 151+173 in amino acid sequence [PMID:30850536]
- HADHB: long-chain 3-ketoacyl-CoA thiolase
Literature for components:
- HADHA: PMID 30850536
References:
- Blau, N. et al. (2014) Physician's Guide to the Diagnosis, Treatment, and Follow-Up of Inherited Metabolic Diseases, Chapter 17 ISBN 978-3-642-40337-8. PMID NA
- Xia C et al. (2019) Crystal structure of human mitochondrial trifunctional protein, a fatty acid β-oxidation metabolon. Proc Natl Acad Sci U S A. PMID 30850536
- Rinaldo P et al. (2002) Fatty acid oxidation disorders. Annu Rev Physiol. PMID 11826276